A KEGG organism pathway
Organism: Enterococcus mundtii (Prokaryotes > Bacteria > Bacilli > Enterococcus)
Projected from a reference pathway through KEGG orthologs, so not all of it need apply to this organism.

## Reaction sequence 1
Step 1: 5-(2-Hydroxyethyl)-4-methylthiazole => 4-Methyl-5-(2-phosphooxyethyl)thiazole. ATP + 5-(2-Hydroxyethyl)-4-methylthiazole <=> ADP + 4-Methyl-5-(2-phosphooxyethyl)thiazole (R04448, EC 2.7.1.50). Catalysed by hydroxyethylthiazole kinase: EMQU_1863.
Step 2: New starting compound: 4-Amino-5-hydroxymethyl-2-methylpyrimidine => 4-Amino-2-methyl-5-(phosphooxymethyl)pyrimidine. ATP + 4-Amino-5-hydroxymethyl-2-methylpyrimidine <=> ADP + 4-Amino-2-methyl-5-(phosphooxymethyl)pyrimidine (R03471, EC 2.7.1.49). Catalysed by hydroxymethylpyrimidine/phosphomethylpyrimidine kinase: EMQU_1862, thiD (EMQU_1039).
Step 3: 4-Amino-2-methyl-5-(phosphooxymethyl)pyrimidine => 4-Amino-5-hydroxymethyl-2-methylpyrimidine diphosphate. ATP + 4-Amino-2-methyl-5-(phosphooxymethyl)pyrimidine <=> ADP + 4-Amino-5-hydroxymethyl-2-methylpyrimidine diphosphate (R04509, EC 2.7.4.7). Catalysed by hydroxymethylpyrimidine/phosphomethylpyrimidine kinase: EMQU_1862, thiD.
Step 4: 4-Amino-5-hydroxymethyl-2-methylpyrimidine diphosphate + 4-Methyl-5-(2-phosphooxyethyl)thiazole => Thiamin monophosphate. 4-Amino-5-hydroxymethyl-2-methylpyrimidine diphosphate + 4-Methyl-5-(2-phosphooxyethyl)thiazole <=> Diphosphate + Thiamin monophosphate (R03223, EC 2.5.1.3). Catalysed by thiamine-phosphate pyrophosphorylase: EMQU_1864.

## Further reactions
* Adenylyl-[sulfur-carrier protein] => Thiocarboxy-[sulfur-carrier protein]. [Enzyme]-S-sulfanylcysteine + Adenylyl-[sulfur-carrier protein] + Reduced acceptor <=> AMP + Thiocarboxy-[sulfur-carrier protein] + [Enzyme]-cysteine + Acceptor (R07461, EC 2.8.1.4). Catalysed by tRNA uracil 4-sulfurtransferase: EMQU_0694.
* 4-Amino-5-hydroxymethyl-2-methylpyrimidine diphosphate + 2-(2-Carboxy-4-methylthiazol-5-yl)ethyl phosphate => Thiamin monophosphate. 4-Amino-5-hydroxymethyl-2-methylpyrimidine diphosphate + 2-(2-Carboxy-4-methylthiazol-5-yl)ethyl phosphate <=> Thiamin monophosphate + Diphosphate + CO2 (R10712, EC 2.5.1.3). Catalysed by thiamine-phosphate pyrophosphorylase: EMQU_1864.
* Thiamin monophosphate => Thiamine. Thiamin monophosphate + H2O <=> Thiamine + Orthophosphate (R02135, EC 3.1.3.100). Catalysed by ribosome biogenesis GTPase / thiamine phosphate phosphatase: EMQU_2723.
* Thiamine => Thiamin diphosphate. ATP + Thiamine <=> AMP + Thiamin diphosphate (R00619, EC 2.7.6.2). Catalysed by thiamine pyrophosphokinase: thiN (EMQU_2721).
* Thiamin diphosphate => Thiamin monophosphate. Thiamin diphosphate + H2O <=> Thiamin monophosphate + Orthophosphate (R00615, EC 3.6.1.-). Catalysed by ribosome biogenesis GTPase / thiamine phosphate phosphatase: EMQU_2723.
* Thiamin diphosphate => Thiamin triphosphate. Thiamin diphosphate + ADP <=> Thiamin triphosphate + AMP (R11319, EC 2.7.4.3). Catalysed by adenylate kinase: adk (EMQU_0106).
* D-Glyceraldehyde 3-phosphate + Pyruvate => 1-Deoxy-D-xylulose 5-phosphate. Pyruvate + D-Glyceraldehyde 3-phosphate <=> 1-Deoxy-D-xylulose 5-phosphate + CO2 (R05636, EC 2.2.1.7). Catalysed by 1-deoxy-D-xylulose-5-phosphate synthase: dxs (EMQU_1822).
* [Enzyme]-cysteine + L-Cysteine => [Enzyme]-S-sulfanylcysteine. [Enzyme]-cysteine + L-Cysteine <=> [Enzyme]-S-sulfanylcysteine + L-Alanine (R07460, EC 2.8.1.7). Catalysed by cysteine desulfurase: iscS (EMQU_0584), iscS2 (EMQU_0693).

## Compounds on the reference map, across all species
NAD+; Pyridoxal phosphate; Pyruvate; Glycine; Thiamin diphosphate; L-Tyrosine; L-Cysteine; D-Glyceraldehyde 3-phosphate; Thiamine; Thiamin monophosphate; 4-Amino-5-hydroxymethyl-2-methylpyrimidine; Thiamine acetic acid; Thiamin triphosphate; Aminoimidazole ribotide; 5-(2-Hydroxyethyl)-4-methylthiazole; 4-Methyl-5-(2-phosphooxyethyl)thiazole; 4-Amino-2-methyl-5-(phosphooxymethyl)pyrimidine; 4-Amino-5-hydroxymethyl-2-methylpyrimidine diphosphate; Thiamine aldehyde; 1-Deoxy-D-xylulose 5-phosphate; Iminoglycine; Sulfur-carrier protein; [Enzyme]-cysteine; [Enzyme]-S-sulfanylcysteine; Adenylyl-[sulfur-carrier protein]; Thiocarboxy-[sulfur-carrier protein]; N-Formyl-4-amino-5-aminomethyl-2-methylpyrimidine; 2-[(2R,5Z)-2-Carboxy-4-methylthiazol-5(2H)-ylidene]ethyl phosphate; 2-(2-Carboxy-4-methylthiazol-5-yl)ethyl phosphate; 4-Amino-5-aminomethyl-2-methylpyrimidine; ADP-5-ethyl-4-methylthiazole-2-carboxylate

Name of this pathway: Thiamine metabolism - Enterococcus mundtii
KEGG pathway emu00730
Class: Metabolism > Metabolism of cofactors and vitamins

## Modules complete in this genome
* Thiamine salvage pathway, HMP/HET => TMP (M00899)

## Related pathways
* Glycolysis / Gluconeogenesis; Purine metabolism; Glycine, serine and threonine metabolism; Cysteine and methionine metabolism; Phenylalanine, tyrosine and tryptophan biosynthesis; Vitamin B6 metabolism
